Organism: Halonotius roseus. Proteins placed by automatic annotation (unreviewed entries).

Sub-pathway: isopentenyl diphosphate from (R)-mevalonate
Step 1 of 3: mevalonate kinase (EC 2.7.1.36). Genes: mvk (EWF95_12360, A0A544QKL8)
  (R)-mevalonate + ATP = (R)-5-phosphomevalonate + ADP + H(+) [RHEA:17065]

Pathway: isopentenyl diphosphate biosynthesis via mevalonate pathway (isoprenoid biosynthesis) in Halonotius roseus.
